A KEGG organism pathway
Organism: Mycobacterium basiliense (Prokaryotes > Bacteria > Actinomycetota > Mycobacterium)
Genes are placed on KEGG's reference pathway by orthology. The organism may not use every step.

## Reaction sequence 1
Step 1: Pimeloyl-[acyl-carrier protein] => 8-Amino-7-oxononanoate. Pimeloyl-[acyl-carrier protein] + L-Alanine <=> 8-Amino-7-oxononanoate + Acyl-carrier protein + CO2 (R10124, EC 2.3.1.47). Catalysed by 8-amino-7-oxononanoate synthase: bioF1 (MB901379_02219), bioF_2 (MB901379_03764).
Step 2: New starting compound: Pimeloyl-CoA => 8-Amino-7-oxononanoate. Pimeloyl-CoA + L-Alanine <=> 8-Amino-7-oxononanoate + CoA + CO2 (R03210, EC 2.3.1.47). Catalysed by 8-amino-7-oxononanoate synthase: bioF1, bioF_2.
Step 3: 8-Amino-7-oxononanoate => 7,8-Diaminononanoate. S-Adenosyl-L-methionine + 8-Amino-7-oxononanoate <=> S-Adenosyl-4-methylthio-2-oxobutanoate + 7,8-Diaminononanoate (R03231, EC 2.6.1.62). Catalysed by adenosylmethionine---8-amino-7-oxononanoate aminotransferase: bioA (MB901379_02218).
Step 4: 7,8-Diaminononanoate => Dethiobiotin. ATP + 7,8-Diaminononanoate + CO2 <=> ADP + Orthophosphate + Dethiobiotin (R03182, EC 6.3.3.3). Catalysed by dethiobiotin synthetase: bioD (MB901379_02220).
Step 5: Dethiobiotin => Biotin. Dethiobiotin + Sulfur donor + 2 S-Adenosyl-L-methionine + 2 e- + 2 H+ <=> Biotin + 2 L-Methionine + 2 5'-Deoxyadenosine (R01078, EC 2.8.1.6). Catalysed by biotin synthase: bioB (MB901379_02222).

## Further reactions
Malonyl-[acp] methyl ester => 3-Ketoglutaryl-[acp] methyl ester. Malonyl-[acp] methyl ester + Malonyl-[acyl-carrier protein] <=> 3-Ketoglutaryl-[acp] methyl ester + CO2 + Acyl-carrier protein (R10115, EC 2.3.1.179). Catalysed by 3-oxoacyl-[acyl-carrier-protein] synthase II: MB901379_02741.
3-Ketoglutaryl-[acp] methyl ester => 3-Hydroxyglutaryl-[acp] methyl ester. 3-Ketoglutaryl-[acp] methyl ester + NADPH + H+ <=> 3-Hydroxyglutaryl-[acp] methyl ester + NADP+ (R10116, EC 1.1.1.100). Catalysed by 3-oxoacyl-[acyl-carrier protein] reductase: fabG_16 (MB901379_04163), lvr_4 (MB901379_04438), fabG_19 (MB901379_04719), fabG_2 (MB901379_00412), fabG_3 (MB901379_01393), fabG_12 (MB901379_03514).
Glutaryl-[acp] methyl ester => 3-Ketopimeloyl-[acp] methyl ester. Glutaryl-[acp] methyl ester + Malonyl-[acyl-carrier protein] <=> 3-Ketopimeloyl-[acp] methyl ester + CO2 + Acyl-carrier protein (R10119, EC 2.3.1.179). Catalysed by 3-oxoacyl-[acyl-carrier-protein] synthase II: MB901379_02741.
3-Ketopimeloyl-[acp] methyl ester => 3-Hydroxypimeloyl-[acp] methyl ester. 3-Ketopimeloyl-[acp] methyl ester + NADPH + H+ <=> 3-Hydroxypimeloyl-[acp] methyl ester + NADP+ (R10120, EC 1.1.1.100). Catalysed by 3-oxoacyl-[acyl-carrier protein] reductase: fabG_16, lvr_4, fabG_19, fabG_2, fabG_3, fabG_12.
8-Amino-7-(carboxyamino)nonanoate => Dethiobiotin. 8-Amino-7-(carboxyamino)nonanoate + ATP <=> Dethiobiotin + ADP + Orthophosphate (R12934, EC 6.3.3.3). Catalysed by dethiobiotin synthetase: bioD.
Biotin => Biotinyl-5'-AMP. ATP + Biotin <=> Diphosphate + Biotinyl-5'-AMP (R01074, EC 6.3.4.15). Catalysed by BirA family transcriptional regulator, biotin operon repressor / biotin---[acetyl-CoA-carboxylase] ligase: birA (MB901379_01153).
Biotinyl-5'-AMP => Holo-[carboxylase]. Biotinyl-5'-AMP + Apo-[carboxylase] <=> AMP + Holo-[carboxylase] (R05145, EC 6.3.4.15). Catalysed by BirA family transcriptional regulator, biotin operon repressor / biotin---[acetyl-CoA-carboxylase] ligase: birA.

Name of this pathway: Biotin metabolism - Mycobacterium basiliense
KEGG pathway mbai00780
Class: Metabolism > Metabolism of cofactors and vitamins

Biotin (vitamin H or vitamin B7) is the essential cofactor of biotin-dependent carboxylases, such as pyruvate carboxylase and acetyl-CoA carboxylase. Mammals cannot synthesize biotin, while in bacteria, fungi, and plants it is synthesized from pimelate thioester through different pathways. In E. coli and many organisms, pimelate thioester is derived from malonyl-ACP. The pathway starts with the methylation to malonyl-ACP methyl ester, followed by the fatty acid chain elongation cycle to form pimeloyl-ACP methyl ester, which is then demethylated to form pimeloyl-ACP. Pimeloyl-ACP is converted to biotin through the final four steps in the biotin bicyclic ring assembly, which are conserved among biotin-producing organisms. In B. subtilis, biotin is derived from pimeloyl-ACP formed by oxidative cleavage of long-chain acyl-ACPs. Some bacteria synthesize biotin from pimeloyl-CoA derived from pimelate. Biotin is covalently attached to biotin-dependent carboxylase by biotin protein ligase, also known as holocarboxylase synthase in mammals, to form an active holocarboxylase. After degradation of the biotinylated carboxylase into biocytin, it is further degraded by biotinidase to release free biotin, which is recycled in holocarboxylase synthesis. Biotin is catabolized by beta-oxidation of the valeric acid side chain or oxidation of sulfur in the heterocyclic ring.

## Modules complete in this genome
Biotin biosynthesis, pimeloyl-ACP/CoA => biotin (M00123)
